A KEGG organism pathway
Organism: Marinomonas sp. MWYL1 (Prokaryotes > Bacteria > other Gammaproteobacteria > Marinomonas)
Projected from a reference pathway through KEGG orthologs, so not all of it need apply to this organism.

Interactions and regulation (reference wiring, genes placed by orthology):
- Key: -> activation, -| inhibition, => induced expression, =| repressed expression, --- binding, -+- dissociation, ..> indirect effect, -/- lost interaction, ... state change.
- Mmwyl1_1324 [luxS] is linked to Mmwyl1_4315 [luxP] via AI-2
- Mmwyl1_2327 [qseC] -> Mmwyl1_2328 [qseB]; Mmwyl1_4479 [kdpE] (phosphorylation)
- Mmwyl1_1324 [luxS] is linked to R-THMF (relation type not given)

Genes:
- Mmwyl1_1324: quorum-sensing autoinducer 2 (AI-2), LuxS [K07173; EC 4.4.1.21]
- Mmwyl1_4315: LuxP protein precursor [K10910]
- Mmwyl1_2632: RNA chaperone Hfq [K03666]
- Mmwyl1_0660: Anthranilate synthase [K01657; EC 4.1.3.27]
- Mmwyl1_0661: glutamine amidotransferase of anthranilate synthase [K01658; EC 4.1.3.27]
- Mmwyl1_1061: glutamine amidotransferase of anthranilate synthase [K01658; EC 4.1.3.27]
- Mmwyl1_2343: phospho-2-dehydro-3-deoxyheptonate aldolase [K01626; EC 2.5.1.54]
- Mmwyl1_2600: phospho-2-dehydro-3-deoxyheptonate aldolase [K01626; EC 2.5.1.54]
- Mmwyl1_2327: histidine kinase [K07645; EC 2.7.13.3]
- Mmwyl1_2328: two component transcriptional regulator, winged helix family [K07666]
- Mmwyl1_4479: two component transcriptional regulator, winged helix family [K07667]
- Mmwyl1_0414: Antibiotic biosynthesis monooxygenase [K11530; EC 5.3.1.32]
- Mmwyl1_2484: extracellular solute-binding protein family 1 [K02055]
- Mmwyl1_0180: binding-protein-dependent transport systems inner membrane component [K02053]
- Mmwyl1_2486: binding-protein-dependent transport systems inner membrane component [K02053]
- Mmwyl1_0181: binding-protein-dependent transport systems inner membrane component [K02054]
- Mmwyl1_2485: binding-protein-dependent transport systems inner membrane component [K02054]
- Mmwyl1_2487: ABC transporter related [K02052]
- Mmwyl1_0727: Extracellular ligand-binding receptor [K01999]
- Mmwyl1_1822: Extracellular ligand-binding receptor [K01999]
- Mmwyl1_3212: branched-chain amino acid ABC transporter, periplasmic amino acid-binding protein [K01999]
- Mmwyl1_4420: ABC-type branched-chain amino acid transport systems periplasmic component-like protein [K01999]
- Mmwyl1_0728: inner-membrane translocator [K01997]
- Mmwyl1_1821: inner-membrane translocator [K01997]
- Mmwyl1_3211: inner-membrane translocator [K01997]
- Mmwyl1_0729: inner-membrane translocator [K01998]
- Mmwyl1_1820: ABC transporter related [K01995, K01998]
- Mmwyl1_3210: inner-membrane translocator [K01998]
- Mmwyl1_0730: ABC transporter related [K01995]
- Mmwyl1_3209: ABC transporter related [K01995]
- Mmwyl1_0731: ABC transporter related [K01996]
- Mmwyl1_1819: ABC transporter related [K01996]
- Mmwyl1_3208: ABC transporter related [K01996]
- Mmwyl1_0171: beta-lactamase domain protein [K13075; EC 3.1.1.81]
- Mmwyl1_0132: Pectate lyase/Amb allergen [K01728; EC 4.2.2.2]
- Mmwyl1_2362: Pectate lyase [K01728; EC 4.2.2.2]
- Mmwyl1_1573: AMP-dependent synthetase and ligase [K01897; EC 6.2.1.3]
- Mmwyl1_0292: putative ferric uptake regulator, Fur family [K09823]
- Mmwyl1_2026: GTP cyclohydrolase II [K01497; EC 3.5.4.25]
- Mmwyl1_4050: riboflavin biosynthesis protein RibD [K11752; EC 3.5.4.26, 1.1.1.193]
- Mmwyl1_0485: protein of unknown function DUF606 [K09936]
- Mmwyl1_1449: RND efflux system, outer membrane lipoprotein, NodT family [K18139]
- Mmwyl1_4404: extracellular solute-binding protein family 5 [K15580]
- Mmwyl1_4405: Alkaline phosphatase [K15581]
- Mmwyl1_4406: binding-protein-dependent transport systems inner membrane component [K15582]
- Mmwyl1_4407: oligopeptide/dipeptide ABC transporter, ATPase subunit [K15583]
- Mmwyl1_4408: oligopeptide/dipeptide ABC transporter, ATPase subunit [K10823]
- Mmwyl1_1686: extracellular solute-binding protein family 5 [K02035]
- Mmwyl1_2017: extracellular solute-binding protein family 5 [K02035]
- Mmwyl1_2056: extracellular solute-binding protein family 5 [K02035]
- Mmwyl1_3074: extracellular solute-binding protein family 5 [K02035]
- Mmwyl1_3824: extracellular solute-binding protein family 5 [K02035]
- Mmwyl1_4455: extracellular solute-binding protein family 5 [K02035]
- Mmwyl1_1685: binding-protein-dependent transport systems inner membrane component [K02033]
- Mmwyl1_2018: binding-protein-dependent transport systems inner membrane component [K02033]
- Mmwyl1_2057: binding-protein-dependent transport systems inner membrane component [K02033]
- Mmwyl1_3073: binding-protein-dependent transport systems inner membrane component [K02033]
- Mmwyl1_3823: binding-protein-dependent transport systems inner membrane component [K02033]
- Mmwyl1_4456: binding-protein-dependent transport systems inner membrane component [K02033]
- Mmwyl1_1684: binding-protein-dependent transport systems inner membrane component [K02034]
- Mmwyl1_2019: binding-protein-dependent transport systems inner membrane component [K02034]
- Mmwyl1_2058: binding-protein-dependent transport systems inner membrane component [K02034]
- Mmwyl1_3072: binding-protein-dependent transport systems inner membrane component [K02034]
- Mmwyl1_3822: binding-protein-dependent transport systems inner membrane component [K02034]
- Mmwyl1_4457: binding-protein-dependent transport systems inner membrane component [K02034]
- Mmwyl1_1683: oligopeptide/dipeptide ABC transporter, ATPase subunit [K02031]
- Mmwyl1_2020: ABC transporter related [K02031]
- Mmwyl1_2059: ABC transporter related [K02031]
- Mmwyl1_3071: ABC transporter related [K02031]
- Mmwyl1_3821: oligopeptide/dipeptide ABC transporter, ATPase subunit [K02031]
- Mmwyl1_4454: ABC transporter related [K02031]
- Mmwyl1_1682: oligopeptide/dipeptide ABC transporter, ATPase subunit [K02032]
- Mmwyl1_3820: ABC transporter related [K02032]
- Mmwyl1_4485: 60 kDa inner membrane insertion protein [K03217]
- Mmwyl1_4289: preprotein translocase, SecE subunit [K03073]
- Mmwyl1_1024: preprotein translocase, SecG subunit [K03075]
- Mmwyl1_4256: preprotein translocase, SecY subunit [K03076]
- Mmwyl1_2646: preprotein translocase, YajC subunit [K03210]
- Mmwyl1_2607: preprotein translocase, SecA subunit [K03070; EC 7.4.2.8]
- Mmwyl1_4328: signal recognition particle-docking protein FtsY [K03110]
- Mmwyl1_0715: protein-export protein SecB [K03071]
- Mmwyl1_3771: signal recognition particle protein [K03106; EC 3.6.5.4]

This pathway is Quorum sensing - Marinomonas sp. MWYL1.
KEGG pathway mmw02024
Class: Cellular Processes > Cellular community - prokaryotes
